MapMan bin: Photosynthesis > photophosphorylation > photosystem II > assembly > chaperone-like assembly factor (SCO2/CYO1)
Species: Amborella trichopoda
Database: MapMan bin assignment (PLAZA 5.0)
Identifier: 1.1.1.3.16
Parent bin: Photosynthesis > photophosphorylation > photosystem II > assembly

Genes assigned to this bin (1):
- ATR0100G054
